Organism: Plectosphaerella cucumerina. Proteins placed by automatic annotation (unreviewed entries).

Sub-pathway: L-valine from pyruvate
Step 1 of 4: acetolactate synthase (EC 2.2.1.6). Genes: B0T11DRAFT_325299 (A0A8K0TIF4)
  2 pyruvate + H(+) = (2S)-2-acetolactate + CO2 [RHEA:25249]
Step 2 of 4: ketol-acid reductoisomerase (NADP(+)) (EC 1.1.1.86); ketol-acid reductoisomerase [NAD(P)(+)] (EC 1.1.1.383). Genes: B0T11DRAFT_283673 (A0A8K0T872)
  (2R)-2,3-dihydroxy-3-methylbutanoate + NADP(+) = (2S)-2-acetolactate + NADPH + H(+) [RHEA:22068]
  (2R,3R)-2,3-dihydroxy-3-methylpentanoate + NADP(+) = (S)-2-ethyl-2-hydroxy-3-oxobutanoate + NADPH + H(+) [RHEA:13493]
Step 3 of 4: dihydroxy-acid dehydratase (EC 4.2.1.9). Genes: B0T11DRAFT_256193 (A0A8K0TIH3), B0T11DRAFT_254830 (A0A8K0TJP4)
  (2R)-2,3-dihydroxy-3-methylbutanoate = 3-methyl-2-oxobutanoate + H2O [RHEA:24809]
  (2R,3R)-2,3-dihydroxy-3-methylpentanoate = (S)-3-methyl-2-oxopentanoate + H2O [RHEA:27694]

Not placed at a step:
Other members. Genes: B0T11DRAFT_233094 (A0A8K0T627)

Pathway: L-valine biosynthesis (amino-acid biosynthesis) in Plectosphaerella cucumerina.
